MapMan bin: Protein translocation > chloroplast > inner envelope TIC translocation system > AAA-ATPase motor complex > FtsH12-FtsHi subcomplex > component FtsH12
Species: Arabidopsis thaliana
Database: MapMan bin assignment (PLAZA 5.0)
Identifier: 23.1.3.4.1.1
Parent bin: Protein translocation > chloroplast > inner envelope TIC translocation system > AAA-ATPase motor complex > FtsH12-FtsHi subcomplex

Genes assigned to this bin (1):
- FTSH12 (FTSH protease 12)
